A KEGG organism pathway
Organism: Naumovozyma dairenensis (Eukaryotes > Fungi > Ascomycetes > Saccharomycetes)
Derived from the reference map by orthology, which does not show that the pathway is active here.

Reaction sequence 1 (genes listed for only part of it)
1) 5-Phospho-alpha-D-ribose 1-diphosphate + L-Glutamine => 5-Phosphoribosylamine. 5-Phosphoribosylamine + Diphosphate + L-Glutamate <=> L-Glutamine + 5-Phospho-alpha-D-ribose 1-diphosphate + H2O (R01072, EC 2.4.2.14). Catalysed by amidophosphoribosyltransferase: NDAI0I02430 (NDAI_0I02430).
2) 5-Phosphoribosylamine => 5'-Phosphoribosylglycinamide. ATP + 5-Phosphoribosylamine + Glycine <=> ADP + Orthophosphate + 5'-Phosphoribosylglycinamide (R04144, EC 6.3.4.13). Catalysed by phosphoribosylamine--glycine ligase / phosphoribosylformylglycinamidine cyclo-ligase: NDAI0I03180 (NDAI_0I03180).
3) 5'-Phosphoribosylglycinamide => 5'-Phosphoribosyl-N-formylglycinamide. 10-Formyltetrahydrofolate + 5'-Phosphoribosylglycinamide <=> Tetrahydrofolate + 5'-Phosphoribosyl-N-formylglycinamide (R04325, EC 2.1.2.2). Catalysed by phosphoribosylglycinamide formyltransferase: NDAI0A04180 (NDAI_0A04180).
4) 5'-Phosphoribosyl-N-formylglycinamide => 2-(Formamido)-N1-(5'-phosphoribosyl)acetamidine. ATP + 5'-Phosphoribosyl-N-formylglycinamide + L-Glutamine + H2O <=> ADP + Orthophosphate + 2-(Formamido)-N1-(5'-phosphoribosyl)acetamidine + L-Glutamate (R04463, EC 6.3.5.3). Catalysed by phosphoribosylformylglycinamidine synthase: NDAI0D04180 (NDAI_0D04180).
5) 2-(Formamido)-N1-(5'-phosphoribosyl)acetamidine => Aminoimidazole ribotide. ATP + 2-(Formamido)-N1-(5'-phosphoribosyl)acetamidine <=> ADP + Orthophosphate + Aminoimidazole ribotide (R04208, EC 6.3.3.1). Catalysed by phosphoribosylamine--glycine ligase / phosphoribosylformylglycinamidine cyclo-ligase: NDAI0I03180.
6) Aminoimidazole ribotide => 5-Carboxyamino-1-(5-phospho-D-ribosyl)imidazole. Reaction R07404. No gene is listed for this step.
7) 5-Carboxyamino-1-(5-phospho-D-ribosyl)imidazole <=> 1-(5-Phospho-D-ribosyl)-5-amino-4-imidazolecarboxylate. Reaction R07405. No gene is listed for this step.
- Alternative to steps 6-7: Aminoimidazole ribotide <=> 1-(5-Phospho-D-ribosyl)-5-amino-4-imidazolecarboxylate. 1-(5-Phospho-D-ribosyl)-5-amino-4-imidazolecarboxylate <=> Aminoimidazole ribotide + CO2 (R04209, EC 4.1.1.21). Catalysed by phosphoribosylaminoimidazole carboxylase: NDAI0C01500 (NDAI_0C01500).
8) 1-(5-Phospho-D-ribosyl)-5-amino-4-imidazolecarboxylate <=> 1-(5'-Phosphoribosyl)-5-amino-4-(N-succinocarboxamide)-imidazole. ATP + 1-(5-Phospho-D-ribosyl)-5-amino-4-imidazolecarboxylate + L-Aspartate <=> ADP + Orthophosphate + 1-(5'-Phosphoribosyl)-5-amino-4-(N-succinocarboxamide)-imidazole (R04591, EC 6.3.2.6). Catalysed by phosphoribosylaminoimidazole-succinocarboxamide synthase: NDAI0A06450 (NDAI_0A06450).
9) 1-(5'-Phosphoribosyl)-5-amino-4-(N-succinocarboxamide)-imidazole <=> 1-(5'-Phosphoribosyl)-5-amino-4-imidazolecarboxamide. 1-(5'-Phosphoribosyl)-5-amino-4-(N-succinocarboxamide)-imidazole <=> Fumarate + 1-(5'-Phosphoribosyl)-5-amino-4-imidazolecarboxamide (R04559, EC 4.3.2.2). Catalysed by adenylosuccinate lyase: NDAI0J01950 (NDAI_0J01950).
10) 1-(5'-Phosphoribosyl)-5-amino-4-imidazolecarboxamide => 1-(5'-Phosphoribosyl)-5-formamido-4-imidazolecarboxamide. 10-Formyltetrahydrofolate + 1-(5'-Phosphoribosyl)-5-amino-4-imidazolecarboxamide <=> Tetrahydrofolate + 1-(5'-Phosphoribosyl)-5-formamido-4-imidazolecarboxamide (R04560, EC 2.1.2.3). Catalysed by phosphoribosylaminoimidazolecarboxamide formyltransferase / IMP cyclohydrolase: NDAI0E01880 (NDAI_0E01880), NDAI0H02740 (NDAI_0H02740).
11) 1-(5'-Phosphoribosyl)-5-formamido-4-imidazolecarboxamide <=> IMP. IMP + H2O <=> 1-(5'-Phosphoribosyl)-5-formamido-4-imidazolecarboxamide (R01127, EC 3.5.4.10). Catalysed by phosphoribosylaminoimidazolecarboxamide formyltransferase / IMP cyclohydrolase: NDAI0E01880, NDAI0H02740.

Reaction sequence 2
1) IMP => N6-(1,2-Dicarboxyethyl)-AMP. GTP + IMP + L-Aspartate <=> GDP + Orthophosphate + N6-(1,2-Dicarboxyethyl)-AMP (R01135, EC 6.3.4.4). Catalysed by adenylosuccinate synthase: NDAI0F03730 (NDAI_0F03730).
2) N6-(1,2-Dicarboxyethyl)-AMP => AMP. N6-(1,2-Dicarboxyethyl)-AMP <=> Fumarate + AMP (R01083, EC 4.3.2.2). Catalysed by adenylosuccinate lyase: NDAI0J01950.
3) AMP <=> ADP. ATP + AMP <=> 2 ADP (R00127, EC 2.7.4.3). Catalysed by adenylate kinase: NDAI0C04950 (NDAI_0C04950); adenylate kinase: NDAI0A01910 (NDAI_0A01910). Alternatively: Nucleoside triphosphate + AMP <=> NDP + ADP (R00333, EC 2.7.4.10). Catalysed by nucleoside-triphosphate--adenylate kinase: NDAI0B02260 (NDAI_0B02260).
4) ADP <=> ATP. ATP + NDP <=> ADP + Nucleoside triphosphate (R00331, EC 2.7.4.6). Catalysed by nucleoside-diphosphate kinase: NDAI0C00520 (NDAI_0C00520).

Reaction sequence 3
1) IMP => Xanthosine 5'-phosphate. IMP + NAD+ + H2O <=> Xanthosine 5'-phosphate + NADH + H+ (R01130, EC 1.1.1.205). Catalysed by IMP dehydrogenase: NDAI0D04740 (NDAI_0D04740).
2) Xanthosine 5'-phosphate => GMP. ATP + Xanthosine 5'-phosphate + Ammonia <=> AMP + Diphosphate + GMP (R01230, EC 6.3.5.2). Catalysed by GMP synthase (glutamine-hydrolysing): NDAI0E00860 (NDAI_0E00860). Alternatively: ATP + Xanthosine 5'-phosphate + L-Glutamine + H2O <=> AMP + Diphosphate + GMP + L-Glutamate (R01231, EC 6.3.5.2). Catalysed by GMP synthase (glutamine-hydrolysing): NDAI0E00860.
3) GMP <=> GDP. ATP + GMP <=> ADP + GDP (R00332, EC 2.7.4.8). Catalysed by guanylate kinase: NDAI0H01850 (NDAI_0H01850).
4) GDP <=> GTP. ATP + GDP <=> ADP + GTP (R00330, EC 2.7.4.6). Catalysed by nucleoside-diphosphate kinase: NDAI0C00520.

Reaction sequence 4
1) ADP => dADP. dADP + Thioredoxin disulfide + H2O <=> Thioredoxin + ADP (R02017, EC 1.17.4.1). Catalysed by ribonucleoside-diphosphate reductase subunit M1: NDAI0A02440 (NDAI_0A02440), NDAI0E04890 (NDAI_0E04890); ribonucleoside-diphosphate reductase subunit M2: NDAI0C02780 (NDAI_0C02780), NDAI0D01950 (NDAI_0D01950).
2) dADP <=> dATP. ATP + dADP <=> ADP + dATP (R01137, EC 2.7.4.6). Catalysed by nucleoside-diphosphate kinase: NDAI0C00520.
3) New starting compound: GDP => dGDP. dGDP + Thioredoxin disulfide + H2O <=> GDP + Thioredoxin (R02019, EC 1.17.4.1). Catalysed by ribonucleoside-diphosphate reductase subunit M1: NDAI0A02440, NDAI0E04890; ribonucleoside-diphosphate reductase subunit M2: NDAI0C02780, NDAI0D01950.
4) dGDP <=> dGTP. ATP + dGDP <=> ADP + dGTP (R01857, EC 2.7.4.6). Catalysed by nucleoside-diphosphate kinase: NDAI0C00520.
5) New starting compound: CDP => dCDP. dCDP + Thioredoxin disulfide + H2O <=> Thioredoxin + CDP (R02024, EC 1.17.4.1). Catalysed by ribonucleoside-diphosphate reductase subunit M1: NDAI0A02440, NDAI0E04890; ribonucleoside-diphosphate reductase subunit M2: NDAI0C02780, NDAI0D01950.
6) dCDP => dCTP. ATP + dCDP <=> ADP + dCTP (R02326, EC 2.7.4.6). Catalysed by nucleoside-diphosphate kinase: NDAI0C00520.
7) New starting compound: UDP => dUDP. dUDP + Thioredoxin disulfide + H2O <=> Thioredoxin + UDP (R02018, EC 1.17.4.1). Catalysed by ribonucleoside-diphosphate reductase subunit M1: NDAI0A02440, NDAI0E04890; ribonucleoside-diphosphate reductase subunit M2: NDAI0C02780, NDAI0D01950.
8) dUDP => dUTP. ATP + dUDP <=> ADP + dUTP (R02331, EC 2.7.4.6). Catalysed by nucleoside-diphosphate kinase: NDAI0C00520.

Reaction sequence 5 (genes listed for only part of it)
1) GMP => Guanosine. Reaction R01227. No gene is listed for this step.
2) Guanosine <=> Guanine. Guanosine + Orthophosphate <=> Guanine + alpha-D-Ribose 1-phosphate (R02147, EC 2.4.2.1). Catalysed by purine-nucleoside phosphorylase: NDAI0D00640 (NDAI_0D00640).
3) Guanine => Xanthine. Guanine + H2O <=> Xanthine + Ammonia (R01676, EC 3.5.4.3). Catalysed by guanine deaminase: NDAI0H04000 (NDAI_0H04000).
4) Xanthine => Urate. Reaction R02103 or R02107. No gene is listed for this step.

Further reactions
- AMP => IMP. AMP + H2O <=> IMP + Ammonia (R00181, EC 3.5.4.6). Catalysed by AMP deaminase: NDAI0C00780 (NDAI_0C00780).
- IMP => Inosine. IMP + H2O <=> Inosine + Orthophosphate (R01126, EC 3.1.3.99, 3.1.3.-). Catalysed by IMP and pyridine-specific 5'-nucleotidase: NDAI0C01230 (NDAI_0C01230).
- Inosine <=> Hypoxanthine. Inosine + Orthophosphate <=> Hypoxanthine + alpha-D-Ribose 1-phosphate (R01863, EC 2.4.2.1). Catalysed by purine-nucleoside phosphorylase: NDAI0D00640.
- (S)-Allantoin <=> Allantoate. (S)-Allantoin + H2O <=> Allantoate (R02425, EC 3.5.2.5). Catalysed by allantoinase: NDAI0F00970 (NDAI_0F00970).
- Allantoate <=> Urea. Allantoate + H2O <=> (S)-Ureidoglycolate + Urea (R02422, EC 3.5.3.4). Catalysed by allantoicase: NDAI0F00950 (NDAI_0F00950).
- D-Ribose 5-phosphate => 5-Phospho-alpha-D-ribose 1-diphosphate. ATP + D-Ribose 5-phosphate <=> AMP + 5-Phospho-alpha-D-ribose 1-diphosphate (R01049, EC 2.7.6.1). Catalysed by ribose-phosphate pyrophosphokinase: NDAI0A01660 (NDAI_0A01660), NDAI0D04260 (NDAI_0D04260), NDAI0G02930 (NDAI_0G02930), NDAI0K01830 (NDAI_0K01830).
- 1-(5'-Phosphoribosyl)-5-amino-4-imidazolecarboxamide <=> 5-Amino-4-imidazolecarboxyamide. 1-(5'-Phosphoribosyl)-5-amino-4-imidazolecarboxamide + Diphosphate <=> 5-Amino-4-imidazolecarboxyamide + 5-Phospho-alpha-D-ribose 1-diphosphate (R04378, EC 2.4.2.7). Catalysed by adenine phosphoribosyltransferase: NDAI0C00900 (NDAI_0C00900).
- Adenine => Hypoxanthine. Adenine + H2O <=> Hypoxanthine + Ammonia (R01244, EC 3.5.4.2). Catalysed by adenine deaminase: NDAI0F03170 (NDAI_0F03170).
- Hypoxanthine => IMP. IMP + Diphosphate <=> Hypoxanthine + 5-Phospho-alpha-D-ribose 1-diphosphate (R01132, EC 2.4.2.8). Catalysed by hypoxanthine phosphoribosyltransferase: NDAI0A04270 (NDAI_0A04270).
- Adenine <=> Deoxyadenosine. Deoxyadenosine + Orthophosphate <=> Adenine + 2-Deoxy-D-ribose 1-phosphate (R02557, EC 2.4.2.1). Catalysed by purine-nucleoside phosphorylase: NDAI0D00640.
- dAMP <=> dADP. ATP + dAMP <=> ADP + dADP (R01547, EC 2.7.4.3). Catalysed by adenylate kinase: NDAI0C04950; adenylate kinase: NDAI0A01910.
- dAMP <=> Deoxyadenosine. dAMP + H2O <=> Deoxyadenosine + Orthophosphate (R02088, EC 3.1.3.89). Catalysed by 5'-deoxynucleotidase: NDAI0F02070 (NDAI_0F02070), NDAI0I01370 (NDAI_0I01370).
- Deoxyinosine <=> Hypoxanthine. Deoxyinosine + Orthophosphate <=> Hypoxanthine + 2-Deoxy-D-ribose 1-phosphate (R02748, EC 2.4.2.1). Catalysed by purine-nucleoside phosphorylase: NDAI0D00640.
- AMP <=> Adenine. AMP + Diphosphate <=> Adenine + 5-Phospho-alpha-D-ribose 1-diphosphate (R00190, EC 2.4.2.7). Catalysed by adenine phosphoribosyltransferase: NDAI0C00900.
- Adenosine <=> AMP. ATP + Adenosine <=> ADP + AMP (R00185, EC 2.7.1.20). Catalysed by adenosine kinase: NDAI0D00320 (NDAI_0D00320).
- Adenosine <=> Adenine. Adenosine + Orthophosphate <=> Adenine + alpha-D-Ribose 1-phosphate (R01561, EC 2.4.2.1). Catalysed by purine-nucleoside phosphorylase: NDAI0D00640.
- Xanthine => Xanthosine 5'-phosphate. Xanthosine 5'-phosphate + Diphosphate <=> Xanthine + 5-Phospho-alpha-D-ribose 1-diphosphate (R02142, EC 2.4.2.8). Catalysed by hypoxanthine phosphoribosyltransferase: NDAI0A04270.
- Xanthosine <=> Xanthine. Xanthosine + Orthophosphate <=> Xanthine + alpha-D-Ribose 1-phosphate (R02297, EC 2.4.2.1). Catalysed by purine-nucleoside phosphorylase: NDAI0D00640.
- (S)-Ureidoglycolate <=> Urea + Glyoxylate. (S)-Ureidoglycolate <=> Glyoxylate + Urea (R00776, EC 4.3.2.3). Catalysed by ureidoglycolate lyase: NDAI0F01000 (NDAI_0F01000).
- ADP => AMP. ADP + H2O <=> AMP + Orthophosphate (R00122, EC 3.6.1.5). Catalysed by Golgi apyrase: NDAI0A08280 (NDAI_0A08280).
- ADP => P1,P4-Bis(5'-adenosyl)tetraphosphate. ADP + ATP <=> Orthophosphate + P1,P4-Bis(5'-adenosyl)tetraphosphate (R00126, EC 2.7.7.53). Catalysed by sulfate adenylyltransferase (ADP) / ATP adenylyltransferase: NDAI0A00250 (NDAI_0A00250), NDAI0F04610 (NDAI_0F04610).
- ATP => ADP. ATP + H2O <=> ADP + Orthophosphate (R00086, EC 3.6.1.5). Catalysed by Golgi apyrase: NDAI0A08280.
- ATP => 3',5'-Cyclic AMP. ATP <=> 3',5'-Cyclic AMP + Diphosphate (R00089, EC 4.6.1.1). Catalysed by adenylate cyclase: NDAI0H03310 (NDAI_0H03310).
- 3',5'-Cyclic AMP => AMP. 3',5'-Cyclic AMP + H2O <=> AMP (R00191, EC 3.1.4.17). Catalysed by 3',5'-cyclic-nucleotide phosphodiesterase: NDAI0A08750 (NDAI_0A08750), NDAI0I03270 (NDAI_0I03270).
- Guanine => GMP. GMP + Diphosphate <=> Guanine + 5-Phospho-alpha-D-ribose 1-diphosphate (R01229, EC 2.4.2.8). Catalysed by hypoxanthine phosphoribosyltransferase: NDAI0A04270.
- GDP => GMP. GDP + H2O <=> GMP + Orthophosphate (R00328, EC 3.6.1.5). Catalysed by Golgi apyrase: NDAI0A08280.
- dGTP => dGMP. dGTP + H2O <=> dGMP + Diphosphate (R01855, EC 3.6.1.-). Catalysed by XTP/dITP diphosphohydrolase: NDAI0D01490 (NDAI_0D01490).
- dGMP <=> Deoxyguanosine. dGMP + H2O <=> Deoxyguanosine + Orthophosphate (R01968, EC 3.1.3.89). Catalysed by 5'-deoxynucleotidase: NDAI0F02070, NDAI0I01370.
- dGMP <=> dGDP. ATP + dGMP <=> ADP + dGDP (R02090, EC 2.7.4.8). Catalysed by guanylate kinase: NDAI0H01850.
- N6-Succino-2-amino-2'-deoxyadenylate => dZMP. N6-Succino-2-amino-2'-deoxyadenylate <=> dZMP + Fumarate (R12851, EC 4.3.2.2). Catalysed by adenylosuccinate lyase: NDAI0J01950.
- dZMP => dZDP. dZMP + ATP <=> dZDP + ADP (R12852, EC 2.7.4.8). Catalysed by guanylate kinase: NDAI0H01850.
- dZDP => dZTP. dZDP + ATP <=> dZTP + ADP (R12853, EC 2.7.4.6). Catalysed by nucleoside-diphosphate kinase: NDAI0C00520.
- Deoxyguanosine <=> Guanine. Deoxyguanosine + Orthophosphate <=> Guanine + 2-Deoxy-D-ribose 1-phosphate (R01969, EC 2.4.2.1). Catalysed by purine-nucleoside phosphorylase: NDAI0D00640.
- GTP => GDP. GTP + H2O <=> GDP + Orthophosphate (R00335, EC 3.6.1.5). Catalysed by Golgi apyrase: NDAI0A08280.
- Guanosine 3'-diphosphate 5'-triphosphate <=> Guanosine 3',5'-bis(diphosphate). Guanosine 3'-diphosphate 5'-triphosphate + H2O <=> Guanosine 3',5'-bis(diphosphate) + Orthophosphate (R03409, EC 3.6.1.11). Catalysed by exopolyphosphatase: NDAI0D03370 (NDAI_0D03370).
- GTP => 3',5'-Cyclic GMP. GTP <=> 3',5'-Cyclic GMP + Diphosphate (R00434, EC 4.6.1.1). Catalysed by adenylate cyclase: NDAI0H03310.
- 3',5'-Cyclic GMP => GMP. 3',5'-Cyclic GMP + H2O <=> GMP (R01234, EC 3.1.4.17). Catalysed by 3',5'-cyclic-nucleotide phosphodiesterase: NDAI0A08750, NDAI0I03270.
- P1,P3-Bis(5'-adenosyl) triphosphate => ADP. P1,P3-Bis(5'-adenosyl) triphosphate + H2O <=> ADP + AMP (R00187, EC 3.6.1.29). Catalysed by bis(5'-adenosyl)-triphosphatase: NDAI0C04190 (NDAI_0C04190).
- ITP => IDP. ITP + H2O <=> IDP + Orthophosphate (R00719, EC 3.6.1.5). Catalysed by Golgi apyrase: NDAI0A08280.
- IDP <=> ITP. ATP + IDP <=> ADP + ITP (R00722, EC 2.7.4.6). Catalysed by nucleoside-diphosphate kinase: NDAI0C00520.
- ITP => IMP. ITP + H2O <=> IMP + Diphosphate (R00720, EC 3.6.1.66). Catalysed by XTP/dITP diphosphohydrolase: NDAI0D01490.
- IDP => IMP. IDP + H2O <=> IMP + Orthophosphate (R00961, EC 3.6.1.5). Catalysed by Golgi apyrase: NDAI0A08280.
- ADP-ribose => D-Ribose 5-phosphate. ADP-ribose + H2O <=> AMP + D-Ribose 5-phosphate (R01054, EC 3.6.1.13, 3.6.1.-). Catalysed by ADP-ribose diphosphatase: NDAI0A07940 (NDAI_0A07940).
- alpha-D-Ribose 1-phosphate <=> D-Ribose 5-phosphate (R01057, EC 5.4.2.2). Catalysed by phosphoglucomutase: NDAI0C02220 (NDAI_0C02220), NDAI0E02080 (NDAI_0E02080), NDAI0H02350 (NDAI_0H02350), NDAI0K00410 (NDAI_0K00410).
- XTP => Xanthosine 5'-phosphate. XTP + H2O <=> Xanthosine 5'-phosphate + Diphosphate (R02720, EC 3.6.1.66). Catalysed by XTP/dITP diphosphohydrolase: NDAI0D01490.
- dIDP <=> dITP. ATP + dIDP <=> ADP + dITP (R03530, EC 2.7.4.6). Catalysed by nucleoside-diphosphate kinase: NDAI0C00520.
- dITP => 2'-Deoxyinosine 5'-phosphate. dITP + H2O <=> 2'-Deoxyinosine 5'-phosphate + Diphosphate (R03531, EC 3.6.1.66). Catalysed by XTP/dITP diphosphohydrolase: NDAI0D01490.
- Sulfate => Adenylyl sulfate. ATP + Sulfate <=> Diphosphate + Adenylyl sulfate (R00529, EC 2.7.7.4). Catalysed by sulfate adenylyltransferase: NDAI0C03020 (NDAI_0C03020).
- Adenylyl sulfate => 3'-Phosphoadenylyl sulfate. ATP + Adenylyl sulfate <=> ADP + 3'-Phosphoadenylyl sulfate (R00509, EC 2.7.1.25). Catalysed by adenylylsulfate kinase: NDAI0K02040 (NDAI_0K02040).
- Adenylyl sulfate => P1,P4-Bis(5'-adenosyl)tetraphosphate. Adenylyl sulfate + ATP <=> Sulfate + P1,P4-Bis(5'-adenosyl)tetraphosphate (R01618, EC 2.7.7.53). Catalysed by sulfate adenylyltransferase (ADP) / ATP adenylyltransferase: NDAI0A00250, NDAI0F04610.

The pathway described above: Purine metabolism - Naumovozyma dairenensis
KEGG pathway ndi00230
Class: Metabolism > Nucleotide metabolism

Modules complete in this genome
- De novo purine biosynthesis, PRPP + glutamine => IMP (M00048)
- Adenine ribonucleotide biosynthesis, IMP => ADP,ATP (M00049)
- Guanine ribonucleotide biosynthesis, IMP => GDP,GTP (M00050)
- Deoxyribonucleotide biosynthesis, ADP/GDP/CDP/UDP => dATP/dGTP/dCTP/dUTP (M00053)
- PRPP biosynthesis, ribose-5P => PRPP (M00005)
